Path2Models BMID000000140528: Galactose metabolism
Organism: Drosophila erecta
24 reactions and 30 genes.
The model assigns no subsystems; reactions are grouped by the KEGG pathway of their KEGG reaction, so a group may be only a fragment of its pathway. Arrows are two-way because the pipeline did not curate directions.

1. alpha-D-Glucose 1-phosphate 1,6-phosphomutase, EC 5.4.2.10, 5.4.2.2, 5.4.2.5, 5.4.2.6, 5.4.2.8
   alpha-D-glucose 6-phosphate(2-) <=> alpha-D-glucose 1-phosphate(2-)  (intracellular)
   Genes: Pgm2a [Dere_GG10583] or Pgm1 [Dere_GG13495]
   KEGG R00959

2. UTP:alpha-D-glucose-1-phosphate uridylyltransferase, EC 2.7.7.9
   H(+) + diphosphate(3-) + UDP-D-glucose(2-) <=> H(+) + UTP (3-) + alpha-D-glucose 1-phosphate(2-)  (intracellular)
   Genes: UGP [Dere_GG14051]
   KEGG R00289

3. UDP-glucose:alpha-D-galactose-1-phosphate uridylyltransferase, EC 2.7.7.12
   alpha-D-galactose 1-phosphate(2-) + UDP-D-glucose(2-) <=> alpha-D-glucose 1-phosphate(2-) + UDP-alpha-D-galactose  (intracellular)
   Genes: Galt [Dere_GG23600]
   KEGG R00955

4. UDP-glucose 4-epimerase, EC 5.1.3.2
   UDP-D-glucose(2-) <=> UDP-alpha-D-galactose  (intracellular)
   Genes: Gale [Dere_GG14731]
   KEGG R00291

5. UTP:alpha-D-galactose-1-phosphate uridylyltransferase, EC 2.7.7.10
   H(+) + diphosphate(3-) + UDP-alpha-D-galactose <=> H(+) + UTP (3-) + alpha-D-galactose 1-phosphate(2-)  (intracellular)
   Genes: Galt [Dere_GG23600]
   KEGG R00502

6. ATP:D-galactose 1-phosphotransferase, EC 2.7.1.6
   H(+) + alpha-D-galactose 1-phosphate(2-) + ADP <=> ATP + D-galactopyranose  (intracellular)
   Genes: Galk [Dere_GG15045]
   KEGG R01092

7. R03634, EC 3.2.1.22
   raffinose + D-galactopyranose <=> stachyose + H2O  (intracellular)
   Genes: LOC6548681 [Dere_GG22272]
   KEGG R03634, R06152

8. R05549, EC 3.2.1.22
   melibiose + D-galactopyranose <=> manninotriose + H2O  (intracellular)
   Genes: LOC6548681 [Dere_GG22272]
   KEGG R05549, R06096

9. Raffinose galactohydrolase, EC 3.2.1.22
   H2O + raffinose <=> sucrose + D-galactopyranose  (intracellular)
   Genes: LOC6548681 [Dere_GG22272]
   KEGG R01103, R06070

10. galactitol:NAD+ 1-oxidoreductase, EC 1.1.1.21
   H(+) + NADH(2-) + D-galactopyranose <=> galactitol + NAD(+)  (intracellular)
   Genes: LOC6543344 [Dere_GG10801] or LOC6544727 [Dere_GG13903] or Akr1B [Dere_GG13904] or LOC6546412 [Dere_GG14235] or LOC6546411 [Dere_GG14236]
   KEGG R01093

11. galactitol:NADP+ 1-oxidoreductase, EC 1.1.1.21
   H(+) + NADPH + D-galactopyranose <=> galactitol + NADP(+)  (intracellular)
   Genes: LOC6543344 [Dere_GG10801] or LOC6544727 [Dere_GG13903] or Akr1B [Dere_GG13904] or LOC6546412 [Dere_GG14235] or LOC6546411 [Dere_GG14236]
   KEGG R01095

12. Galactosylglycerol galactohydrolase, EC 3.2.1.22
   H2O + 3-beta-D-galactosyl-sn-glycerol <=> alditol + D-galactopyranose  (intracellular)
   Genes: LOC6548681 [Dere_GG22272]
   KEGG R01104

13. Epimelibiose galactohydrolase, EC 3.2.1.22
   H2O + Epimelibiose <=> D-mannopyranose + D-galactopyranose  (intracellular)
   Genes: LOC6548681 [Dere_GG22272]
   KEGG R01329, R06142

14. Melibiitol galactohydrolase, EC 3.2.1.22
   H2O + 1-O-β-D-glucopyranosyl-D-mannitol <=> D-glucitol + D-galactopyranose  (intracellular)
   Genes: LOC6548681 [Dere_GG22272]
   KEGG R02926

15. 3-O-alpha-D-Galactosyl-1D-myo-inositol galactohydrolase, EC 3.2.1.22
   H2O + alpha-D-galactosyl-(1->3)-1D-myo-inositol <=> myo-inositol + D-galactopyranose  (intracellular)
   Genes: LOC6548681 [Dere_GG22272]
   KEGG R01194, R06093

16. Lactose galactohydrolase, EC 3.2.1.108, 3.2.1.23
   H2O + lactose <=> D-galactopyranose + alpha-D-glucose  (intracellular)
   Genes: LOC6553840 [Dere_GG18564] or LOC6540666 [Dere_GG24263]
   KEGG R01678, R06098

17. ATP:alpha-D-glucose 6-phosphotransferase, EC 2.7.1.1, 2.7.1.2
   H(+) + alpha-D-glucose 6-phosphate(2-) + ADP <=> ATP + alpha-D-glucose  (intracellular)
   Genes: Hex-t1 [Dere_GG11476] or Hex-t2 [Dere_GG11478] or Hex-A [Dere_GG18317] or LOC6549026 [Dere_GG22367] or LOC6545532 [Dere_GG15667] or G6P [Dere_GG24489]
   KEGG R01786

18. alpha-D-Glucose 6-phosphate phosphohydrolase, EC 3.1.3.9
   H2O + alpha-D-glucose 6-phosphate(2-) <=> phosphate + alpha-D-glucose  (intracellular)
   Genes: G6P [Dere_GG24489] or Hex-t1 [Dere_GG11476] or Hex-t2 [Dere_GG11478] or LOC6545532 [Dere_GG15667] or Hex-A [Dere_GG18317] or LOC6549026 [Dere_GG22367]
   KEGG R01788

19. melibiose galactohydrolase, EC 3.2.1.20, 3.2.1.22
   melibiose + H2O <=> D-glucopyranose + D-galactopyranose  (intracellular)
   Genes: LOC6548681 [Dere_GG22272]
   KEGG R01101, R06091

20. sucrose glucohydrolase, EC 3.2.1.10, 3.2.1.20, 3.2.1.26, 3.2.1.48
   sucrose + H2O <=> beta-D-fructofuranose + D-glucopyranose  (intracellular)
   Genes: LOC6542707 [Dere_GG10639] or LOC6542712 [Dere_GG10640] or LOC6542856 [Dere_GG10641] or LOC6543262 [Dere_GG23359] or LOC6542318 [Dere_GG23360] or LOC6542876 [Dere_GG23363] or LOC6541123 [Dere_GG23364] or LOC6540944 [Dere_GG23741] or LOC6542704 [Dere_GG23742]
   KEGG R00801, R06087

21. UTP:D-Tagatose 6-phosphate 1-phosphotransferase, EC 2.7.1.11
   2 H(+) + D-tagatose 1,6-bisphosphate + UDP <=> UTP (3-) + D-tagatofuranose 6-phosphate(2-)  (intracellular)
   Genes: Pfk [Dere_GG24141]
   KEGG R03238

22. ATP:D-tagatose-6-phosphate 1-phosphotransferase, EC 2.7.1.11, 2.7.1.144, 2.7.1.145, 2.7.1.56
   H(+) + D-tagatose 1,6-bisphosphate + ADP <=> ATP + D-tagatofuranose 6-phosphate(2-)  (intracellular)
   Genes: Pfk [Dere_GG24141]
   KEGG R03236

23. CTP:D-Tagatose 6-phosphate 1-phosphotransferase, EC 2.7.1.11
   2 H(+) + D-tagatose 1,6-bisphosphate + CDP <=> CTP(3-) + D-tagatofuranose 6-phosphate(2-)  (intracellular)
   Genes: Pfk [Dere_GG24141]
   KEGG R03237

24. ITP:D-Tagatose 6-phosphate 1-phosphotransferase, EC 2.7.1.11
   2 H(+) + D-tagatose 1,6-bisphosphate + IDP <=> ITP(3-) + D-tagatofuranose 6-phosphate(2-)  (intracellular)
   Genes: Pfk [Dere_GG24141]
   KEGG R03239